TRNA-queuosine biosynthesis in Endobacterium cereale

Class: tRNA modification. Proteins placed by automatic annotation (unreviewed entries).

Member: preQ1 synthase (EC 1.7.1.13). Genes: queF (GAO09_27220, A0A6A8AF38)
  7-aminomethyl-7-carbaguanine + 2 NADP(+) = 7-cyano-7-carbaguanine + 2 NADPH + 3 H(+) [RHEA:13409]
Member: tRNA-guanosine(34) preQ1 transglycosylase (EC 2.4.2.29). Genes: tgt (GAO09_00635, A0A6A8A6W3)
  7-aminomethyl-7-carbaguanine + guanosine(34) in tRNA = 7-aminomethyl-7-carbaguanosine(34) in tRNA + guanine [RHEA:24104]
Member: S-adenosylmethionine:tRNA ribosyltransferase-isomerase (EC 2.4.99.17). Genes: queA (GAO09_00630, A0A6A8A4U3)
  7-aminomethyl-7-carbaguanosine(34) in tRNA + S-adenosyl-L-methionine = epoxyqueuosine(34) in tRNA + adenine + L-methionine + 2 H(+) [RHEA:32155]
